# Fatty acid biosynthesis - Achromobacter insolitus
KEGG pathway ais00061
Organism: Achromobacter insolitus (Prokaryotes > Bacteria > Betaproteobacteria > Achromobacter)
Derived from the reference map by orthology, which does not show that the pathway is active here.
Class: Metabolism > Lipid metabolism

Fatty acid biosynthesis, elongation (module M00083, complete in this genome)
1) Acetyl-[acyl-carrier protein] + Malonyl-[acyl-carrier protein] => Acetoacetyl-[acp]. Acetyl-[acyl-carrier protein] + Malonyl-[acyl-carrier protein] <=> Acetoacetyl-[acp] + CO2 + Acyl-carrier protein (R04355, EC 2.3.1.179). Catalysed by 3-oxoacyl-[acyl-carrier-protein] synthase II: BUW96_18660.
2) Acetoacetyl-[acp] <=> (3R)-3-Hydroxybutanoyl-[acyl-carrier protein]. (3R)-3-Hydroxybutanoyl-[acyl-carrier protein] + NADP+ <=> Acetoacetyl-[acp] + NADPH + H+ (R04533, EC 1.1.1.100). Catalysed by 3-oxoacyl-[acyl-carrier protein] reductase: BUW96_02725, BUW96_03145, BUW96_06650, BUW96_17890, BUW96_28255, BUW96_28340, BUW96_28420, BUW96_15900, BUW96_16045, BUW96_16100, fabG (BUW96_18670), BUW96_13335, BUW96_23380, BUW96_21570, BUW96_08650, BUW96_10140, BUW96_23180, BUW96_15295, BUW96_21430.
3) (3R)-3-Hydroxybutanoyl-[acyl-carrier protein] <=> But-2-enoyl-[acyl-carrier protein]. (3R)-3-Hydroxybutanoyl-[acyl-carrier protein] <=> But-2-enoyl-[acyl-carrier protein] + H2O (R04428, EC 4.2.1.59). Catalysed by 3-hydroxyacyl-[acyl-carrier-protein] dehydratase: BUW96_04130.
4) But-2-enoyl-[acyl-carrier protein] <=> Butyryl-[acp]. Butyryl-[acp] + NAD+ <=> But-2-enoyl-[acyl-carrier protein] + NADH + H+ (R04429, EC 1.3.1.9). Catalysed by enoyl-[acyl-carrier protein] reductase I: BUW96_22140, BUW96_14350; enoyl-[acyl-carrier protein] reductase / trans-2-enoyl-CoA reductase (NAD+): BUW96_06935. Alternatively: Butyryl-[acp] + NADP+ <=> But-2-enoyl-[acyl-carrier protein] + NADPH + H+ (R04430, EC 1.3.1.10). Catalysed by enoyl-[acyl-carrier protein] reductase I: BUW96_22140, BUW96_14350.
5) Butyryl-[acp] + Malonyl-[acyl-carrier protein] => 3-Oxohexanoyl-[acp]. Butyryl-[acp] + Malonyl-[acyl-carrier protein] <=> 3-Oxohexanoyl-[acp] + CO2 + Acyl-carrier protein (R04952, EC 2.3.1.179). Catalysed by 3-oxoacyl-[acyl-carrier-protein] synthase II: BUW96_18660.
6) 3-Oxohexanoyl-[acp] <=> (3R)-3-Hydroxyhexanoyl-[acyl-carrier protein]. (3R)-3-Hydroxyhexanoyl-[acyl-carrier protein] + NADP+ <=> 3-Oxohexanoyl-[acp] + NADPH + H+ (R04953, EC 1.1.1.100). Catalysed by 3-oxoacyl-[acyl-carrier protein] reductase: BUW96_02725, BUW96_03145, BUW96_06650, BUW96_17890, BUW96_28255, BUW96_28340, BUW96_28420, BUW96_15900, BUW96_16045, BUW96_16100, fabG, BUW96_13335, BUW96_23380, BUW96_21570, BUW96_08650, BUW96_10140, BUW96_23180, BUW96_15295, BUW96_21430.
7) (3R)-3-Hydroxyhexanoyl-[acyl-carrier protein] <=> trans-Hex-2-enoyl-[acp]. (3R)-3-Hydroxyhexanoyl-[acyl-carrier protein] <=> trans-Hex-2-enoyl-[acp] + H2O (R04954, EC 4.2.1.59). Catalysed by 3-hydroxyacyl-[acyl-carrier-protein] dehydratase: BUW96_04130.
8) trans-Hex-2-enoyl-[acp] <=> Hexanoyl-[acp]. Hexanoyl-[acp] + NAD+ <=> trans-Hex-2-enoyl-[acp] + NADH + H+ (R04955, EC 1.3.1.9). Catalysed by enoyl-[acyl-carrier protein] reductase I: BUW96_22140, BUW96_14350; enoyl-[acyl-carrier protein] reductase / trans-2-enoyl-CoA reductase (NAD+): BUW96_06935. Alternatively: Hexanoyl-[acp] + NADP+ <=> trans-Hex-2-enoyl-[acp] + NADPH + H+ (R04956, EC 1.3.1.10). Catalysed by enoyl-[acyl-carrier protein] reductase I: BUW96_22140, BUW96_14350.
9) Hexanoyl-[acp] + Malonyl-[acyl-carrier protein] => 3-Oxooctanoyl-[acp]. Hexanoyl-[acp] + Malonyl-[acyl-carrier protein] <=> 3-Oxooctanoyl-[acp] + CO2 + Acyl-carrier protein (R04957, EC 2.3.1.179). Catalysed by 3-oxoacyl-[acyl-carrier-protein] synthase II: BUW96_18660.
10) 3-Oxooctanoyl-[acp] <=> (3R)-3-Hydroxyoctanoyl-[acyl-carrier protein]. (3R)-3-Hydroxyoctanoyl-[acyl-carrier protein] + NADP+ <=> 3-Oxooctanoyl-[acp] + NADPH + H+ (R04536, EC 1.1.1.100). Catalysed by 3-oxoacyl-[acyl-carrier protein] reductase: BUW96_02725, BUW96_03145, BUW96_06650, BUW96_17890, BUW96_28255, BUW96_28340, BUW96_28420, BUW96_15900, BUW96_16045, BUW96_16100, fabG, BUW96_13335, BUW96_23380, BUW96_21570, BUW96_08650, BUW96_10140, BUW96_23180, BUW96_15295, BUW96_21430.
11) (3R)-3-Hydroxyoctanoyl-[acyl-carrier protein] <=> trans-Oct-2-enoyl-[acp]. (3R)-3-Hydroxyoctanoyl-[acyl-carrier protein] <=> trans-Oct-2-enoyl-[acp] + H2O (R04537, EC 4.2.1.59). Catalysed by 3-hydroxyacyl-[acyl-carrier-protein] dehydratase: BUW96_04130.
12) trans-Oct-2-enoyl-[acp] <=> Octanoyl-[acp]. Octanoyl-[acp] + NAD+ <=> trans-Oct-2-enoyl-[acp] + NADH + H+ (R04958, EC 1.3.1.9). Catalysed by enoyl-[acyl-carrier protein] reductase I: BUW96_22140, BUW96_14350; enoyl-[acyl-carrier protein] reductase / trans-2-enoyl-CoA reductase (NAD+): BUW96_06935. Alternatively: Octanoyl-[acp] + NADP+ <=> trans-Oct-2-enoyl-[acp] + NADPH + H+ (R04959, EC 1.3.1.10). Catalysed by enoyl-[acyl-carrier protein] reductase I: BUW96_22140, BUW96_14350.
13) Octanoyl-[acp] + Malonyl-[acyl-carrier protein] => 3-Oxodecanoyl-[acp]. Octanoyl-[acp] + Malonyl-[acyl-carrier protein] <=> 3-Oxodecanoyl-[acp] + CO2 + Acyl-carrier protein (R04960, EC 2.3.1.179). Catalysed by 3-oxoacyl-[acyl-carrier-protein] synthase II: BUW96_18660.
14) 3-Oxodecanoyl-[acp] <=> (3R)-3-Hydroxydecanoyl-[acyl-carrier protein]. (3R)-3-Hydroxydecanoyl-[acyl-carrier protein] + NADP+ <=> 3-Oxodecanoyl-[acp] + NADPH (R04534, EC 1.1.1.100). Catalysed by 3-oxoacyl-[acyl-carrier protein] reductase: BUW96_02725, BUW96_03145, BUW96_06650, BUW96_17890, BUW96_28255, BUW96_28340, BUW96_28420, BUW96_15900, BUW96_16045, BUW96_16100, fabG, BUW96_13335, BUW96_23380, BUW96_21570, BUW96_08650, BUW96_10140, BUW96_23180, BUW96_15295, BUW96_21430.
15) (3R)-3-Hydroxydecanoyl-[acyl-carrier protein] <=> trans-Dec-2-enoyl-[acp]. (3R)-3-Hydroxydecanoyl-[acyl-carrier protein] <=> trans-Dec-2-enoyl-[acp] + H2O (R04535, EC 4.2.1.59). Catalysed by 3-hydroxyacyl-[acyl-carrier-protein] dehydratase: BUW96_04130.
16) trans-Dec-2-enoyl-[acp] <=> Decanoyl-[acp]. Decanoyl-[acp] + NAD+ <=> trans-Dec-2-enoyl-[acp] + NADH + H+ (R04961, EC 1.3.1.9). Catalysed by enoyl-[acyl-carrier protein] reductase I: BUW96_22140, BUW96_14350; enoyl-[acyl-carrier protein] reductase / trans-2-enoyl-CoA reductase (NAD+): BUW96_06935. Alternatively: Decanoyl-[acp] + NADP+ <=> trans-Dec-2-enoyl-[acp] + NADPH + H+ (R04962, EC 1.3.1.10). Catalysed by enoyl-[acyl-carrier protein] reductase I: BUW96_22140, BUW96_14350.
17) Decanoyl-[acp] + Malonyl-[acyl-carrier protein] => 3-Oxododecanoyl-[acp]. Decanoyl-[acp] + Malonyl-[acyl-carrier protein] <=> 3-Oxododecanoyl-[acp] + CO2 + Acyl-carrier protein (R04963, EC 2.3.1.179). Catalysed by 3-oxoacyl-[acyl-carrier-protein] synthase II: BUW96_18660.
18) 3-Oxododecanoyl-[acp] <=> (3R)-3-Hydroxydodecanoyl-[acyl-carrier protein]. (3R)-3-Hydroxydodecanoyl-[acyl-carrier protein] + NADP+ <=> 3-Oxododecanoyl-[acp] + NADPH + H+ (R04964, EC 1.1.1.100). Catalysed by 3-oxoacyl-[acyl-carrier protein] reductase: BUW96_02725, BUW96_03145, BUW96_06650, BUW96_17890, BUW96_28255, BUW96_28340, BUW96_28420, BUW96_15900, BUW96_16045, BUW96_16100, fabG, BUW96_13335, BUW96_23380, BUW96_21570, BUW96_08650, BUW96_10140, BUW96_23180, BUW96_15295, BUW96_21430.
19) (3R)-3-Hydroxydodecanoyl-[acyl-carrier protein] <=> trans-Dodec-2-enoyl-[acp]. (3R)-3-Hydroxydodecanoyl-[acyl-carrier protein] <=> trans-Dodec-2-enoyl-[acp] + H2O (R04965, EC 4.2.1.59). Catalysed by 3-hydroxyacyl-[acyl-carrier-protein] dehydratase: BUW96_04130.
20) trans-Dodec-2-enoyl-[acp] <=> Dodecanoyl-[acyl-carrier protein]. Dodecanoyl-[acyl-carrier protein] + NAD+ <=> trans-Dodec-2-enoyl-[acp] + NADH + H+ (R04724, EC 1.3.1.9). Catalysed by enoyl-[acyl-carrier protein] reductase I: BUW96_22140, BUW96_14350; enoyl-[acyl-carrier protein] reductase / trans-2-enoyl-CoA reductase (NAD+): BUW96_06935. Alternatively: Dodecanoyl-[acyl-carrier protein] + NADP+ <=> trans-Dodec-2-enoyl-[acp] + NADPH + H+ (R04725, EC 1.3.1.10). Catalysed by enoyl-[acyl-carrier protein] reductase I: BUW96_22140, BUW96_14350.
21) Dodecanoyl-[acyl-carrier protein] + Malonyl-[acyl-carrier protein] => 3-Oxotetradecanoyl-[acp]. Dodecanoyl-[acyl-carrier protein] + Malonyl-[acyl-carrier protein] <=> 3-Oxotetradecanoyl-[acp] + CO2 + Acyl-carrier protein (R04726, EC 2.3.1.179). Catalysed by 3-oxoacyl-[acyl-carrier-protein] synthase II: BUW96_18660.
22) 3-Oxotetradecanoyl-[acp] <=> (3R)-3-Hydroxytetradecanoyl-[acyl-carrier protein]. (3R)-3-Hydroxytetradecanoyl-[acyl-carrier protein] + NADP+ <=> 3-Oxotetradecanoyl-[acp] + NADPH + H+ (R04566, EC 1.1.1.100). Catalysed by 3-oxoacyl-[acyl-carrier protein] reductase: BUW96_02725, BUW96_03145, BUW96_06650, BUW96_17890, BUW96_28255, BUW96_28340, BUW96_28420, BUW96_15900, BUW96_16045, BUW96_16100, fabG, BUW96_13335, BUW96_23380, BUW96_21570, BUW96_08650, BUW96_10140, BUW96_23180, BUW96_15295, BUW96_21430.
23) (3R)-3-Hydroxytetradecanoyl-[acyl-carrier protein] <=> trans-Tetradec-2-enoyl-[acp]. (3R)-3-Hydroxytetradecanoyl-[acyl-carrier protein] <=> trans-Tetradec-2-enoyl-[acp] + H2O (R04568, EC 4.2.1.59). Catalysed by 3-hydroxyacyl-[acyl-carrier-protein] dehydratase: BUW96_04130.
24) trans-Tetradec-2-enoyl-[acp] <=> Tetradecanoyl-[acp]. Tetradecanoyl-[acp] + NAD+ <=> trans-Tetradec-2-enoyl-[acp] + NADH + H+ (R04966, EC 1.3.1.9). Catalysed by enoyl-[acyl-carrier protein] reductase I: BUW96_22140, BUW96_14350; enoyl-[acyl-carrier protein] reductase / trans-2-enoyl-CoA reductase (NAD+): BUW96_06935. Alternatively: Tetradecanoyl-[acp] + NADP+ <=> trans-Tetradec-2-enoyl-[acp] + NADPH + H+ (R04967, EC 1.3.1.10). Catalysed by enoyl-[acyl-carrier protein] reductase I: BUW96_22140, BUW96_14350.
25) Tetradecanoyl-[acp] + Malonyl-[acyl-carrier protein] => 3-Oxohexadecanoyl-[acp]. Tetradecanoyl-[acp] + Malonyl-[acyl-carrier protein] <=> 3-Oxohexadecanoyl-[acp] + CO2 + Acyl-carrier protein (R04968, EC 2.3.1.179). Catalysed by 3-oxoacyl-[acyl-carrier-protein] synthase II: BUW96_18660.
26) 3-Oxohexadecanoyl-[acp] <=> (3R)-3-Hydroxypalmitoyl-[acyl-carrier protein]. (3R)-3-Hydroxypalmitoyl-[acyl-carrier protein] + NADP+ <=> 3-Oxohexadecanoyl-[acp] + NADPH + H+ (R04543, EC 1.1.1.100). Catalysed by 3-oxoacyl-[acyl-carrier protein] reductase: BUW96_02725, BUW96_03145, BUW96_06650, BUW96_17890, BUW96_28255, BUW96_28340, BUW96_28420, BUW96_15900, BUW96_16045, BUW96_16100, fabG, BUW96_13335, BUW96_23380, BUW96_21570, BUW96_08650, BUW96_10140, BUW96_23180, BUW96_15295, BUW96_21430.
27) (3R)-3-Hydroxypalmitoyl-[acyl-carrier protein] <=> trans-Hexadec-2-enoyl-[acp]. (3R)-3-Hydroxypalmitoyl-[acyl-carrier protein] <=> trans-Hexadec-2-enoyl-[acp] + H2O (R04544, EC 4.2.1.59). Catalysed by 3-hydroxyacyl-[acyl-carrier-protein] dehydratase: BUW96_04130.
28) trans-Hexadec-2-enoyl-[acp] <=> Hexadecanoyl-[acp]. Hexadecanoyl-[acp] + NAD+ <=> trans-Hexadec-2-enoyl-[acp] + NADH + H+ (R04969, EC 1.3.1.9). Catalysed by enoyl-[acyl-carrier protein] reductase I: BUW96_22140, BUW96_14350; enoyl-[acyl-carrier protein] reductase / trans-2-enoyl-CoA reductase (NAD+): BUW96_06935. Alternatively: Hexadecanoyl-[acp] + NADP+ <=> trans-Hexadec-2-enoyl-[acp] + NADPH + H+ (R04970, EC 1.3.1.10). Catalysed by enoyl-[acyl-carrier protein] reductase I: BUW96_22140, BUW96_14350.

Fatty acid biosynthesis, initiation (module M00082, complete in this genome)
1) Acetyl-CoA <=> Malonyl-CoA. ATP + Acetyl-CoA + HCO3- <=> ADP + Orthophosphate + Malonyl-CoA (R00742, EC 6.4.1.2). Catalysed by acetyl-CoA carboxylase, biotin carboxylase subunit: BUW96_22685; acetyl-CoA carboxylase carboxyl transferase subunit alpha: BUW96_11940; acetyl-CoA carboxylase carboxyl transferase subunit beta: BUW96_18765; acetyl-CoA carboxylase biotin carboxyl carrier protein: BUW96_22690.
2) Malonyl-CoA => Malonyl-[acyl-carrier protein]. Malonyl-CoA + Acyl-carrier protein <=> CoA + Malonyl-[acyl-carrier protein] (R01626, EC 2.3.1.39). Catalysed by [acyl-carrier-protein] S-malonyltransferase: BUW96_18675.
3) From the substrate of step 1: Acetyl-CoA => Acetyl-[acyl-carrier protein]. Reaction R01624. No gene is listed for this step.
4) Acetyl-[acyl-carrier protein] + Malonyl-[acyl-carrier protein] => Acetoacetyl-[acp]. Reaction R04355 (BUW96_18660), as in step 1 of module M00083.
* Alternative to steps 3-4: Acetyl-CoA + Malonyl-[acyl-carrier protein] => Acetoacetyl-[acp]. Acetyl-CoA + Malonyl-[acyl-carrier protein] <=> Acetoacetyl-[acp] + CoA + CO2 (R10707, EC 2.3.1.180). Catalysed by 3-oxoacyl-[acyl-carrier-protein] synthase III: BUW96_24895, BUW96_18680.

Further reactions
* Hexadecanoic acid => Palmitoyl-CoA. ATP + Hexadecanoic acid + CoA <=> AMP + Palmitoyl-CoA + Diphosphate (R01280, EC 6.2.1.3). Catalysed by long-chain-fatty-acid---CoA ligase: BUW96_03095, BUW96_09200, BUW96_11380, BUW96_24205, BUW96_11745, BUW96_21525, BUW96_19560, BUW96_17870, BUW96_21230.
* Acyl-[acyl-carrier protein] + Malonyl-[acyl-carrier protein] => 3-Oxoacyl-[acyl-carrier protein]. Acyl-[acyl-carrier protein] + Malonyl-[acyl-carrier protein] <=> 3-Oxoacyl-[acyl-carrier protein] + CO2 + Acyl-carrier protein (R02768, EC 2.3.1.179). Catalysed by 3-oxoacyl-[acyl-carrier-protein] synthase II: BUW96_18660.
* 3-Oxoacyl-[acyl-carrier protein] <=> (3R)-3-Hydroxyacyl-[acyl-carrier protein]. (3R)-3-Hydroxyacyl-[acyl-carrier protein] + NADP+ <=> 3-Oxoacyl-[acyl-carrier protein] + NADPH + H+ (R02767, EC 1.1.1.100). Catalysed by 3-oxoacyl-[acyl-carrier protein] reductase: BUW96_02725, BUW96_03145, BUW96_06650, BUW96_17890, BUW96_28255, BUW96_28340, BUW96_28420, BUW96_15900, BUW96_16045, BUW96_16100, fabG, BUW96_13335, BUW96_23380, BUW96_21570, BUW96_08650, BUW96_10140, BUW96_23180, BUW96_15295, BUW96_21430.
* (3R)-3-Hydroxyacyl-[acyl-carrier protein] <=> trans-2,3-Dehydroacyl-[acyl-carrier protein]. (3R)-3-Hydroxyacyl-[acyl-carrier protein] <=> trans-2,3-Dehydroacyl-[acyl-carrier protein] + H2O (R10208, EC 4.2.1.59). Catalysed by 3-hydroxyacyl-[acyl-carrier-protein] dehydratase: BUW96_04130.
* trans-2,3-Dehydroacyl-[acyl-carrier protein] <=> Acyl-[acyl-carrier protein]. Acyl-[acyl-carrier protein] + NAD+ <=> trans-2,3-Dehydroacyl-[acyl-carrier protein] + NADH + H+ (R01403, EC 1.3.1.9). Catalysed by enoyl-[acyl-carrier protein] reductase I: BUW96_22140, BUW96_14350; enoyl-[acyl-carrier protein] reductase / trans-2-enoyl-CoA reductase (NAD+): BUW96_06935.
* trans-2,3-Dehydroacyl-[acyl-carrier protein] <=> Acyl-[acyl-carrier protein]. Acyl-[acyl-carrier protein] + NADP+ <=> trans-2,3-Dehydroacyl-[acyl-carrier protein] + NADPH + H+ (R01404, EC 1.3.1.10). Catalysed by enoyl-[acyl-carrier protein] reductase I: BUW96_22140, BUW96_14350.
* Hexadecanoyl-[acp] + Malonyl-[acyl-carrier protein] => 3-Oxostearoyl-[acp]. Hexadecanoyl-[acp] + Malonyl-[acyl-carrier protein] <=> 3-Oxostearoyl-[acp] + Acyl-carrier protein + CO2 (R07762, EC 2.3.1.179). Catalysed by 3-oxoacyl-[acyl-carrier-protein] synthase II: BUW96_18660.
* 3-Oxostearoyl-[acp] <=> (3R)-3-Hydroxyoctadecanoyl-[acyl-carrier protein]. 3-Oxostearoyl-[acp] + NADPH + H+ <=> (3R)-3-Hydroxyoctadecanoyl-[acyl-carrier protein] + NADP+ (R07763, EC 1.1.1.100). Catalysed by 3-oxoacyl-[acyl-carrier protein] reductase: BUW96_02725, BUW96_03145, BUW96_06650, BUW96_17890, BUW96_28255, BUW96_28340, BUW96_28420, BUW96_15900, BUW96_16045, BUW96_16100, fabG, BUW96_13335, BUW96_23380, BUW96_21570, BUW96_08650, BUW96_10140, BUW96_23180, BUW96_15295, BUW96_21430.
* (3R)-3-Hydroxyoctadecanoyl-[acyl-carrier protein] <=> (2E)-Octadecenoyl-[acp]. (3R)-3-Hydroxyoctadecanoyl-[acyl-carrier protein] <=> (2E)-Octadecenoyl-[acp] + H2O (R07764, EC 2.3.1.-, 4.2.1.-). Catalysed by 3-hydroxyacyl-[acyl-carrier-protein] dehydratase: BUW96_04130.
* (2E)-Octadecenoyl-[acp] <=> Octadecanoyl-[acyl-carrier protein]. (2E)-Octadecenoyl-[acp] + NADH + H+ <=> Octadecanoyl-[acyl-carrier protein] + NAD+ (R07765, EC 1.3.1.9). Catalysed by enoyl-[acyl-carrier protein] reductase I: BUW96_22140, BUW96_14350.
* Long-chain fatty acid => Long-chain acyl-CoA. ATP + Long-chain fatty acid + CoA <=> AMP + Diphosphate + Long-chain acyl-CoA (R00390, EC 6.2.1.3). Catalysed by long-chain-fatty-acid---CoA ligase: BUW96_03095, BUW96_09200, BUW96_11380, BUW96_24205, BUW96_11745, BUW96_21525, BUW96_19560, BUW96_17870, BUW96_21230.

Compounds on the reference map, across all species
Acetyl-CoA; Malonyl-CoA; Palmitoyl-CoA; Acyl-[acyl-carrier protein]; Acyl-carrier protein; Hexadecanoic acid; Malonate; Long-chain fatty acid; 3-Oxoacyl-[acyl-carrier protein]; trans-2,3-Dehydroacyl-[acyl-carrier protein]; (9Z)-Octadecenoic acid; Oleoyl-[acyl-carrier protein]; Malonyl-[acyl-carrier protein]; (3R)-3-Hydroxyacyl-[acyl-carrier protein]; Octadecanoic acid; Decanoic acid; Dodecanoic acid; Long-chain acyl-CoA; Acetyl-[acyl-carrier protein]; Octadecanoyl-[acyl-carrier protein]; cis-Dec-3-enoyl-[acp]; But-2-enoyl-[acyl-carrier protein]; (3R)-3-Hydroxybutanoyl-[acyl-carrier protein]; (3R)-3-Hydroxydecanoyl-[acyl-carrier protein]; (3R)-3-Hydroxyoctanoyl-[acyl-carrier protein]; (3R)-3-Hydroxypalmitoyl-[acyl-carrier protein]; (3R)-3-Hydroxytetradecanoyl-[acyl-carrier protein]; Dodecanoyl-[acyl-carrier protein]; Acetoacetyl-[acp]; Butyryl-[acp]; 3-Oxohexanoyl-[acp]; (3R)-3-Hydroxyhexanoyl-[acyl-carrier protein]; trans-Hex-2-enoyl-[acp]; Hexanoyl-[acp]; 3-Oxooctanoyl-[acp]; trans-Oct-2-enoyl-[acp]; Octanoyl-[acp]; 3-Oxodecanoyl-[acp]; trans-Dec-2-enoyl-[acp]; Decanoyl-[acp]; 3-Oxododecanoyl-[acp]; (3R)-3-Hydroxydodecanoyl-[acyl-carrier protein]; trans-Dodec-2-enoyl-[acp]; 3-Oxotetradecanoyl-[acp]; trans-Tetradec-2-enoyl-[acp]; Tetradecanoyl-[acp]; 3-Oxohexadecanoyl-[acp]; trans-Hexadec-2-enoyl-[acp]; Hexadecanoyl-[acp]; Octanoic acid; Tetradecanoic acid; (9Z)-Hexadecenoic acid; 3-Oxostearoyl-[acp]; (3R)-3-Hydroxyoctadecanoyl-[acyl-carrier protein]; (2E)-Octadecenoyl-[acp]; Hexadecenoyl-[acyl-carrier protein]; Long-chain acyl-[acyl-carrier protein]; n-7 Unsaturated acyl-[acyl-carrier protein]

Modules complete in this genome
* beta-Oxidation, acyl-CoA synthesis (M00086)
* Fatty acid biosynthesis, initiation (M00082)
* Fatty acid biosynthesis, elongation (M00083)

Related pathways
* Citrate cycle (TCA cycle); Fatty acid degradation; beta-Alanine metabolism; Glycerolipid metabolism; Glycerophospholipid metabolism; Pyruvate metabolism; Lipoic acid metabolism
